Type III secretion system in Methylovulum psychrotolerans HV10 M2

Genome GCF_002209385.1 (Gammaproteobacteria); 2 of 37 orthologous groups present.

- MltE, Lytic murein transglycosylase or regulatory protein (may contain LysM/invasin domain), includes type III secretion system proteins IagB/IpgF/YsaH (COG0741): CEK71_RS03310 (WP_088618050.1, 581 aa), CEK71_RS12555 (WP_232463633.1, 643 aa), CEK71_RS18660 (WP_088620796.1, 206 aa)
- YopM, Type III secretion system effector YopM, contains leucine-rich repeats (COG4886): CEK71_RS15480 (WP_088620222.1, 450 aa), CEK71_RS16335 (WP_088620375.1, 806 aa), CEK71_RS17595 (WP_088620603.1, 1013 aa), CEK71_RS20170 (WP_088621060.1, 866 aa)
Not found in this genome: FlgN (COG3418), LcrH (COG6021), LcrQ (COG6030), SctA (COG6009), SctB (COG6010), SctD (COG6011), SctE (COG5613), SctF (COG6012), SctG (COG3126), SctI (COG6013), SctJ (COG4669), SctK (COG6014), SctL (COG1317), SctN (COG1157), SctO (COG6015), SctP (COG6016), SctQ (COG1886), SctR (COG4790), SctS (COG4794), SctT (COG4791), SctU (COG4792), SctV (COG4789), SctW (COG6017), SycN (COG6023), TyeA (COG6024), YlqH (COG2257), YopE (COG6025), YopH (COG5599), YopP (COG6026), YopR (COG6028), YopT (COG6029), YscB (COG6020), YscE (COG6019), YscG (COG6018), YscX (COG6022)
